MapMan bin: Lipid metabolism > lipid degradation > phospholipase activities > phospholipase A2 activities > phospholipase A2 (pPLA2-III)
Species: Medicago truncatula
Database: MapMan bin assignment (PLAZA 5.0)
Identifier: 5.7.2.2.4
Parent bin: Lipid metabolism > lipid degradation > phospholipase activities > phospholipase A2 activities

Genes assigned to this bin (5):
Medtr0368s0010, Medtr1g072190, Medtr1g095165, Medtr2g029510, Medtr7g094940
